Pathway: Biosynthesis of various plant secondary metabolites - Geobacter benzoatilyticus
KEGG pathway gbz00999
Organism: Geobacter benzoatilyticus (Prokaryotes > Bacteria > Thermodesulfobacteriota > Geobacter)
Genes are placed on KEGG's reference pathway by orthology. The organism may not use every step.
Class: Metabolism > Biosynthesis of other secondary metabolites

[Reactions]
L-Methionine => S-Adenosyl-L-methionine. Orthophosphate + Diphosphate + S-Adenosyl-L-methionine <=> ATP + L-Methionine + H2O (R00177, EC 2.5.1.6). Catalysed by S-adenosylmethionine synthetase: JZM60_01005, JZM60_11740.
3-Dehydroshikimate => 3,5-Dehydroshikimate. 3-Dehydroshikimate + NADP+ <=> 3,5-Dehydroshikimate + NADPH + H+ (R12885, EC 1.1.1.25). Catalysed by shikimate dehydrogenase: JZM60_12265.
